guanosine nucleotides degradation II in Roseitalea porphyridii
Subsystem of Roseitalea-porphyridii (paromita98/RECONSTRUCTION-OF-GENOME-SCALE-METABOLIC-MODEL), a genome-scale metabolic model of Roseitalea porphyridii. It holds 30 reactions and 4 genes.

1. Adenosine 5'-monophosphate phosphohydrolase, EC 3.1.3.5
   H2O + AMP => Phosphate + Adenosine  (cytosol)
   Genes: NZ_CP036532_1_3005524_3003995
   KEGG R00183; MetaNetX MNXR102037

2. Adenosine ribohydrolase, EC 3.2.2.1
   H2O + Adenosine => Adenine + D-Ribose  (cytosol)
   Genes: NZ_CP036532_1_605359_604439
   KEGG R01245; MetaNetX MNXR95459

3. Xanthosine ribohydrolase, EC 3.2.2.1
   H2O + Xanthosine <=> D-Ribose + XAN  (cytosol)
   Genes: NZ_CP036532_1_605359_604439
   KEGG R02143; MetaNetX MNXR105245

4. N-D-ribosylpurine ribohydrolase, EC 3.2.2.1
   H2O + Nebularine <=> D-Ribose + Purine  (cytosol)
   Genes: NZ_CP036532_1_605359_604439
   KEGG R02341; MetaNetX MNXR107451

5. N-D-ribosylpurine ribohydrolase, EC 3.2.2.1
   H2O + Nebularine <=> Purine + beta-D-Ribofuranose  (cytosol)
   Genes: NZ_CP036532_1_605359_604439

6. Adenosine ribohydrolase, EC 3.2.2.1
   H2O + Adenosine <=> Adenine + beta-D-Ribofuranose  (cytosol)
   Genes: NZ_CP036532_1_605359_604439

7. Guanosine ribohydrolase, EC 3.2.2.1
   H2O + Guanosine <=> Guanine + beta-D-Ribofuranose  (cytosol)
   Genes: NZ_CP036532_1_605359_604439

8. Guanine aminohydrolase, EC 3.5.4.3
   H2O + H+ + Guanine => NH3 + XAN  (cytosol)
   Genes: NZ_CP036532_1_2620887_2619610
   KEGG R01676; MetaNetX MNXR100464

9. hypoxanthine:NAD+ oxidoreductase, EC 1.17.1.4
   H2O + NAD + HYXN <=> H+ + NADH + XAN  (cytosol)
   Genes: NZ_CP036532_1_1073292_1074701
   KEGG R01768; MetaNetX MNXR100747

10. xanthine:NAD+ oxidoreductase, EC 1.17.1.4, 1.1.1.204
   H2O + NAD + XAN <=> H+ + NADH + Urate  (cytosol)
   KEGG R02103; MetaNetX MNXR105225

11. Xanthosine ribohydrolase, EC 3.2.2.1
   H2O + Xanthosine <=> XAN + beta-D-Ribofuranose  (cytosol)
   Genes: NZ_CP036532_1_605359_604439

12. Inosine ribohydrolase, EC 3.2.2.1
   H2O + Inosine <=> HYXN + beta-D-Ribofuranose  (cytosol)

13. Cytidine-5'-monophosphate phosphohydrolase, EC 3.1.3.5
   H2O + CMP => Phosphate + Cytidine  (cytosol)
   Genes: NZ_CP036532_1_3005524_3003995
   KEGG R00511; MetaNetX MNXR102034

14. Uridine 5'-monophosphate phosphohydrolase, EC 3.1.3.5
   H2O + UMP => Phosphate + Uridine  (cytosol)
   Genes: NZ_CP036532_1_3005524_3003995
   KEGG R00963; MetaNetX MNXR102032

15. Inosine 5'-monophosphate phosphohydrolase, EC 3.1.3.5
   H2O + IMP => Phosphate + Inosine  (cytosol)
   Genes: NZ_CP036532_1_3005524_3003995
   KEGG R01126; MetaNetX MNXR102030

16. Inosine ribohydrolase, EC 3.2.2.1
   H2O + Inosine => D-Ribose + HYXN  (cytosol)
   KEGG R01770; MetaNetX MNXR100844

17. Guanosine 5'-monophosphate phosphohydrolase, EC 3.1.3.5
   H2O + GMP => Phosphate + Guanosine  (cytosol)
   Genes: NZ_CP036532_1_3005524_3003995
   KEGG R01227; MetaNetX MNXR100381

18. Guanosine ribohydrolase, EC 3.2.2.1
   H2O + Guanosine => D-Ribose + Guanine  (cytosol)
   Genes: NZ_CP036532_1_605359_604439
   KEGG R01677; MetaNetX MNXR100392

19. Thymidylate 5'-phosphohydrolase, EC 3.1.3.5
   H2O + dTMP => Phosphate + Thymidine  (cytosol)
   Genes: NZ_CP036532_1_3005524_3003995
   KEGG R01569; MetaNetX MNXR102035

20. 2'-Deoxycytidine 5'-monophosphate phosphohydrolase, EC 3.1.3.5
   H2O + dCMP => Phosphate + Deoxycytidine  (cytosol)
   Genes: NZ_CP036532_1_3005524_3003995
   KEGG R01664; MetaNetX MNXR102033

21. 2'-Deoxyguanosine 5'-monophosphate phosphohydrolase, EC 3.1.3.5
   H2O + dGMP => Phosphate + Deoxyguanosine  (cytosol)
   Genes: NZ_CP036532_1_3005524_3003995
   KEGG R01968; MetaNetX MNXR102038

22. 2'-Deoxyadenosine 5'-monophosphate phosphohydrolase, EC 3.1.3.5
   H2O + dAMP => Phosphate + Deoxyadenosine  (cytosol)
   Genes: NZ_CP036532_1_3005524_3003995
   KEGG R02088; MetaNetX MNXR102036

23. 2'-Deoxyuridine 5'-monophosphate phosphohydrolase, EC 3.1.3.5
   H2O + dUMP => Phosphate + Deoxyuridine  (cytosol)
   Genes: NZ_CP036532_1_3005524_3003995
   KEGG R02102; MetaNetX MNXR102028

24. Nicotinamide ribonucleotide phosphohydrolase, EC 3.1.3.5
   H2O + Nicotinamide ribonucleotide => Phosphate + N-Ribosylnicotinamide  (cytosol)
   Genes: NZ_CP036532_1_3005524_3003995
   KEGG R02323; MetaNetX MNXR101970

25. N-Ribosylnicotinamide ribohydrolase, EC 3.2.2.1
   H2O + N-Ribosylnicotinamide => H+ + D-Ribose + Nicotinamide  (cytosol)
   Genes: NZ_CP036532_1_605359_604439
   KEGG R01273; MetaNetX MNXR106899

26. N-ribosylnicotinamide ribohydrolase, EC 3.2.2.1
   H2O + N-Ribosylnicotinamide => H+ + Nicotinamide + beta-D-Ribofuranose  (cytosol)
   Genes: NZ_CP036532_1_605359_604439

27. Xanthosine 5'-phosphate phosphohydrolase, EC 3.1.3.5
   H2O + XMP => Phosphate + Xanthosine  (cytosol)
   Genes: NZ_CP036532_1_3005524_3003995
   KEGG R02719; MetaNetX MNXR102029

28. Nicotinate D-ribonucleotide phosphohydrolase, EC 3.1.3.5
   H2O + Nicotinate ribonucleotide => Phosphate + Nicotinate D-ribonucleoside  (cytosol)
   Genes: NZ_CP036532_1_3005524_3003995
   KEGG R03346; MetaNetX MNXR102027

29. 5'-ribonucleotide phosphohydrolase, EC 3.1.3.5
   H2O + 5'-Ribonucleotide => Phosphate + H+ + Ribonucleoside  (cytosol)
   Genes: NZ_CP036532_1_3005524_3003995
   KEGG R07297; MetaNetX MNXR110972

30. 5'-nucleotidase (dIMP), EC 3.1.3.5
   H2O + dIMP => Phosphate + Deoxyinosine  (cytosol)
   Genes: NZ_CP036532_1_3005524_3003995